One subsystem of EMBL GEMs Actinopolyspora xinjiangensis DSM 46732, a genome-scale metabolic model of Actinopolyspora xinjiangensis DSM 46732: 13 reactions and 19 genes.
The model file names no subsystems; reactions are grouped by the subsystem or pathway that their identifiers have in BiGG, VMH, KEGG or MetaCyc, so a group may be only a fragment of its pathway.

- CoA + S Succinyldihydrolipoamide → Succinyl-CoA + Dihydrolipoamide in the cytosol. Oxoglutarate dehydrogenase (dihydrolipoamide S-succinyltransferase) (EC 2.3.1.61), encoded by WP_092600599.1 or WP_092602832.1.
- ATP + CoA + Succinate ⇌ ADP + Phosphate + Succinyl-CoA in the cytosol. Succinyl-CoA synthetase (ADP-forming) (EC 6.2.1.5), encoded by WP_092597658.1 and WP_092597661.1.
- Fumarate + Menaquinol 8 → Menaquinone 8 + Succinate in the cytosol. Fumarate reductase, encoded by (WP_092597771.1 and WP_092597774.1 and WP_092597777.1 and WP_092597780.1) or (WP_092597774.1 and WP_092597777.1 and WP_092597780.1 and WP_092603154.1) or (WP_092597774.1 and WP_092597777.1 and WP_092597780.1 and WP_092603156.1).
- 2-Demethylmenaquinol 8 + Fumarate → 2-Demethylmenaquinone 8 + Succinate in the cytosol. Fumarate reductase (EC 1.3.99.1), encoded by (WP_092597771.1 and WP_092597774.1 and WP_092597777.1 and WP_092597780.1) or (WP_092597774.1 and WP_092597777.1 and WP_092597780.1 and WP_092603154.1) or (WP_092597774.1 and WP_092597777.1 and WP_092597780.1 and WP_092603156.1).
- Fumarate + H2O ⇌ L-Malate in the cytosol. Fumarase (EC 4.2.1.2), encoded by WP_092598444.1.
- L-Malate + NAD+ ⇌ H+ + NADH + Oxaloacetate in the cytosol. Malate dehydrogenase (EC 1.1.1.37), encoded by WP_043572946.1 or WP_092604601.1.
- Acetyl-CoA + H2O + Oxaloacetate → Citrate + CoA + H+ in the cytosol. Citrate synthase (EC 2.3.3.3), encoded by WP_092596594.1 or WP_092597216.1.
- Citrate ⇌ Isocitrate in the cytosol. Aconitase (EC 4.2.1.3), encoded by WP_092604077.1.
- Cis-Aconitate + H2O ⇌ Isocitrate in the cytosol. Aconitase (half-reaction B, Isocitrate hydro-lyase) (EC 4.2.1.3), encoded by WP_092604239.1.
- Isocitrate + NADP+ ⇌ 2-Oxoglutarate + CO2 + NADPH in the cytosol. Isocitrate dehydrogenase (NADP) (EC 1.1.1.42), encoded by WP_092597693.1.
- 2-Oxoglutarate + H+ → CO2 + Succinic semialdehyde in the cytosol. 2 oxoglutarate decarboxylase (EC 4.1.1.71), encoded by WP_092601913.1.
- Citrate ⇌ Cis-Aconitate + H2O in the cytosol. Aconitase (half-reaction A, Citrate hydro-lyase) (EC 4.2.1.3), encoded by WP_092604239.1.
- FADH2 + Fumarate → FAD + Succinate in the cytosol. Succinate dehydrogenase (EC 1.3.5.1), encoded by (WP_092597771.1 and WP_092597774.1 and WP_092597777.1 and WP_092597780.1) or (WP_092597774.1 and WP_092597777.1 and WP_092597780.1 and WP_092603154.1) or (WP_092597774.1 and WP_092597777.1 and WP_092597780.1 and WP_092603156.1).

Subsystem: Citric Acid Cycle